A KEGG organism pathway
Organism: Aeromonas oralensis (Prokaryotes > Bacteria > other Gammaproteobacteria > Aeromonas)
Projected from a reference pathway through KEGG orthologs, so not all of it need apply to this organism.
Only part of this genome's gene assignments is listed here.

## Reactions
* Ascorbate => L-Ascorbate 6-phosphate. Protein N(pi)-phospho-L-histidine + Ascorbate <=> Protein histidine + L-Ascorbate 6-phosphate (R07671, EC 2.7.1.194). Catalysed by ascorbate PTS system EIIC component: ACPDZI_00135.
* UDP-glucuronate <=> UDP-D-galacturonate (R01385, EC 5.1.3.6). Catalysed by UDP-glucuronate 4-epimerase: ACPDZI_04650.

Name of this pathway: Ascorbate and aldarate metabolism - Aeromonas oralensis
KEGG pathway aoj00053
Class: Metabolism > Carbohydrate metabolism

## Modules complete in this genome
* UDP-GlcA/GalA biosynthesis, UDP-Glc => UDP-GlcA => UDP-GalA (M00999)
